AGORA2 Paenibacillus barengoltzii G22: ROS detoxification
Organism: Paenibacillus barengoltzii G22
3 reactions and 9 genes.
Reactions are grouped by the subsystem they have in other AGORA2 strains.

reaction | equation | compartment | EC | gene rule | PMID
SPODM: Superoxide Dismutase | 2 H+ + 2 superoxide => Hydrogen peroxide + O2 | cytoplasm | 1.15.1.1 | g.31355.CDS.3915 or g.31355.CDS.181 or g.31355.CDS.3305 | -
THIORDXi: hydrogen peroxide reductase (thioredoxin) | Hydrogen peroxide + Reduced thioredoxin => 2 H2O + Oxidized thioredoxin | cytoplasm | 1.11.1.7 | g.31355.CDS.678 or g.31355.CDS.1958 or g.31355.CDS.3359 or g.31355.CDS.2609 | -
r0010: Hydrogen-Peroxide:Hydrogen-Peroxide Oxidoreductase Ec:1.11.1.6 | 2 Hydrogen peroxide => 2 H2O + O2 | cytoplasm | 1.11.1.6 | g.31355.CDS.463 or g.31355.CDS.3268 or g.31355.CDS.3268 or g.31355.CDS.463 | -